L-arginine biosynthesis in Maribacter aquivivus

Class: Amino-acid biosynthesis. Proteins placed by automatic annotation (unreviewed entries).

Sub-pathway: N(2)-acetyl-L-ornithine from L-glutamate
Step 2 of 4: acetylglutamate kinase (EC 2.7.2.8). Genes: argB (SAMN04488007_0318, A0A1M6J957)
  N-acetyl-L-glutamate + ATP = N-acetyl-L-glutamyl 5-phosphate + ADP [RHEA:14629]
Step 3 of 4: N-acetyl-gamma-glutamyl-phosphate reductase (EC 1.2.1.38). Genes: argC (SAMN04488007_0311, A0A1M6J8Q6)
  N-acetyl-L-glutamate 5-semialdehyde + phosphate + NADP(+) = N-acetyl-L-glutamyl 5-phosphate + NADPH + H(+) [RHEA:21588]

Sub-pathway: carbamoyl phosphate from bicarbonate
Step 1 of 1: carbamoyl-phosphate synthase (glutamine-hydrolyzing) (EC 6.3.5.5). Genes: carA (SAMN04488007_1490, A0A1M6M9L1)
  hydrogencarbonate + L-glutamine + 2 ATP + H2O = carbamoyl phosphate + L-glutamate + 2 ADP + phosphate + 2 H(+) [RHEA:18633]
  L-glutamine + H2O = L-glutamate + NH4(+) [RHEA:15889]

Sub-pathway: L-arginine from L-ornithine and carbamoyl phosphate
Step 3 of 3: argininosuccinate lyase (EC 4.3.2.1). Genes: argH (SAMN04488007_0320, A0A1M6J9K7)
  2-(N(omega)-L-arginino)succinate = fumarate + L-arginine [RHEA:24020]

Not placed at a step:
Member: N-succinylornithine carbamoyltransferase (EC 2.1.3.11). Genes: argF' (SAMN04488007_0316, A0A1M6J934)
  N(2)-succinyl-L-ornithine + carbamoyl phosphate = N(2)-succinyl-L-citrulline + phosphate + H(+) [RHEA:25884]
Other members. Genes: SAMN04488007_0310 (A0A1M6J8S1)
